UDP-alpha-D-glucuronate biosynthesis in Mycolicibacterium psychrotolerans

Class: Nucleotide-sugar biosynthesis. Proteins placed by automatic annotation (unreviewed entries).

Sub-pathway: UDP-alpha-D-glucuronate from UDP-alpha-D-glucose
Step 1 of 1: UDP-glucose 6-dehydrogenase (EC 1.1.1.22). Genes: MPSYJ_04830 (A0A7I7M585), ugd (MPSYJ_37130, A0A7I7MEG9)
  UDP-alpha-D-glucose + 2 NAD(+) + H2O = UDP-alpha-D-glucuronate + 2 NADH + 3 H(+) [RHEA:23596]
